MapMan bin: Phytohormone action > ethylene > perception and signal transduction > receptor regulatory factor (RTE/RTH)
Species: Tripterygium wilfordii
Database: MapMan bin assignment (PLAZA 5.0)
Identifier: 11.5.2.2
Parent bin: Phytohormone action > ethylene > perception and signal transduction

Genes assigned to this bin (3):
- TWI63G0782
- TWI34G1737
- TWI09G0877
